A KEGG organism pathway
Organism: Celeribacter marinus (Prokaryotes > Bacteria > Alphaproteobacteria > Celeribacter)
Projected from a reference pathway through KEGG orthologs, so not all of it need apply to this organism.

Reactions:
  Succinate + Quinone => Fumarate + Hydroquinone. Quinone + Succinate <=> Hydroquinone + Fumarate (R02164, EC 1.3.5.1). Catalysed by succinate dehydrogenase flavoprotein subunit: IMCC12053_3014; succinate dehydrogenase iron-sulfur subunit: IMCC12053_3012; succinate dehydrogenase cytochrome b subunit: IMCC12053_3016; succinate dehydrogenase membrane anchor subunit: IMCC12053_3015.
  Ubiquinone + NADH + H+ => Ubiquinol + NAD+. Ubiquinone + NADH + H+ + 4 H+ <=> Ubiquinol + NAD+ + 4 H+ (R11945, EC 7.1.1.2). Catalysed by NADH-quinone oxidoreductase subunit A: IMCC12053_2436; NADH-quinone oxidoreductase subunit B: IMCC12053_2435; NADH-quinone oxidoreductase subunit C: IMCC12053_2434; NADH-quinone oxidoreductase subunit D: IMCC12053_2433; NADH-quinone oxidoreductase subunit E: IMCC12053_2432; NADH-quinone oxidoreductase subunit F: IMCC12053_2429; NADH-quinone oxidoreductase subunit G: IMCC12053_2427; NADH-quinone oxidoreductase subunit H: IMCC12053_2425; NADH-quinone oxidoreductase subunit I: IMCC12053_2424; NADH-quinone oxidoreductase subunit J: IMCC12053_2422; NADH-quinone oxidoreductase subunit K: IMCC12053_2421; NADH-quinone oxidoreductase subunit L: IMCC12053_2420; NADH-quinone oxidoreductase subunit M: IMCC12053_2419; NADH-quinone oxidoreductase subunit N: IMCC12053_2418.

Other genes on the map:
  IMCC12053_1865: ubiquinol-cytochrome C reductase iron-sulfur subunit [K00411; EC 7.1.1.8]
  IMCC12053_1864: ubiquinol--cytochrome c reductase, cytochrome B subunit [K00412]
  IMCC12053_1863: ubiquinol cytochrome C oxidoreductase, cytochrome C1 subunit [K00413]
  IMCC12053_2674: cytochrome c oxidase polypeptide I [K02257; EC 2.5.1.141]
  IMCC12053_2671: cytochrome c oxidase polypeptide III [K02276; EC 7.1.1.9]
  IMCC12053_786: cytochrome c oxidase polypeptide I [K02274; EC 7.1.1.9]
  IMCC12053_2675: cytochrome c oxidase polypeptide II [K02275; EC 7.1.1.9]
  IMCC12053_2672: cytochrome oxidase biogenesis protein Cox11-CtaG, copper delivery to Cox1 [K02258]
  IMCC12053_560: heme A synthase, cytochrome oxidase biogenesis protein Cox15-CtaA [K02259; EC 1.17.99.9]
  IMCC12053_1245: cytochrome c oxidase subunit CcoN [K00404; EC 7.1.1.9]
  IMCC12053_1244: cytochrome c oxidase subunit CcoO [K00405]
  IMCC12053_1243: cytochrome c oxidase subunit CcoQ [K00407]
  IMCC12053_1242: cytochrome c oxidase subunit CcoP [K00406]
  IMCC12053_400: cytochrome d ubiquinol oxidase subunit I [K00425; EC 7.1.1.7]
  IMCC12053_575: cytochrome d ubiquinol oxidase subunit I [K00425; EC 7.1.1.7]
  IMCC12053_401: cytochrome d ubiquinol oxidase subunit II [K00426; EC 7.1.1.7]
  IMCC12053_574: cytochrome d ubiquinol oxidase subunit II [K00426; EC 7.1.1.7]
  IMCC12053_402: hypothetical protein [K00424; EC 7.1.1.7]
  IMCC12053_1265: membrane c-type cytochrome cy [K08738]
  IMCC12053_785: cytochrome c2 [K08738]
  IMCC12053_1136: ATP synthase alpha chain [K02111; EC 7.1.2.2, 7.2.2.1]
  IMCC12053_1134: ATP synthase beta chain [K02112; EC 7.1.2.2, 7.2.2.1]
  IMCC12053_1135: ATP synthase gamma chain [K02115]
  IMCC12053_1137: ATP synthase delta chain [K02113]
  IMCC12053_1133: ATP synthase epsilon chain [K02114]
  IMCC12053_1191: ATP synthase F0 sector subunit a [K02108]
  IMCC12053_1188: ATP synthase F0 sector subunit b [K02109]
  IMCC12053_1189: ATP synthase B' chain [K02109]
  IMCC12053_1190: ATP synthase F0 sector subunit c [K02110]
  IMCC12053_1123: manganese-dependent inorganic pyrophosphatase [K15986; EC 3.6.1.1]
  IMCC12053_939: polyphosphate kinase [K00937; EC 2.7.4.1]
  IMCC12053_619: polyphosphate kinase 2 [K22468; EC 2.7.4.34]
  IMCC12053_922: polyphosphate kinase 2 [K22468; EC 2.7.4.34]

Name of this pathway: Oxidative phosphorylation - Celeribacter marinus
KEGG pathway cmar00190
Class: Metabolism > Energy metabolism

Modules complete in this genome:
  Cytochrome c oxidase, cbb3-type (M00156)
  Cytochrome bd ubiquinol oxidase (M00153)
  NADH:quinone oxidoreductase, prokaryotes (M00144)
  Succinate dehydrogenase, prokaryotes (M00149)
  Cytochrome bc1 complex respiratory unit (M00151)
  Cytochrome c oxidase, prokaryotes (M00155)
  F-type ATPase, prokaryotes and chloroplasts (M00157)
